A KEGG organism pathway
Organism: Pseudomonas cichorii (Prokaryotes > Bacteria > other Gammaproteobacteria > Pseudomonas)
The steps and any description are KEGG's general ones. This genome's genes are matched to them by orthology.
Only part of this genome's gene assignments is listed here.

## Genes
  PCH70_33830: flagellar protein FlgN, putative [K02399]
  PCH70_33480: flagellar MS-ring protein [K02409]
  PCH70_33450: flagellum-specific ATP synthase [K02412; EC 7.4.2.8]
  PCH70_33440: flagellar biosynthesis chaperone [K02413]
  PCH70_03480: cystine-binding periplasmic protein precursor [K02424]

The pathway described above: Flagellar assembly - Pseudomonas cichorii
KEGG pathway pci02040
Class: Cellular Processes > Cell motility
